EMBL GEMs Saccharomonospora xinjiangensis XJ 54: Threonine and Lysine Metabolism
Organism: Saccharomonospora xinjiangensis XJ 54
13 reactions and 18 genes.
The model file names no subsystems; reactions are grouped by the subsystem or pathway that their identifiers have in BiGG, VMH, KEGG or MetaCyc, so a group may be only a fragment of its pathway.

- L-Aspartate + ATP <-> 4-Phospho-L-aspartate + ADP in the cytosol. Aspartate kinase (EC 2.7.2.4), encoded by WP_006238821.1.
- L-Aspartate 4-semialdehyde + Nicotinamide adenine dinucleotide phosphate + Phosphate <-> 4-Phospho-L-aspartate + H+ + Nicotinamide adenine dinucleotide phosphate - reduced in the cytosol. Aspartate-semialdehyde dehydrogenase (EC 1.2.1.11), encoded by WP_085978658.1.
- L-Allo-threonine + Nicotinamide adenine dinucleotide phosphate <-> L-2-Amino-3-oxobutanoate + H+ + Nicotinamide adenine dinucleotide phosphate - reduced in the cytosol. L-allo-threonine dehydrogenase (EC 1.1.1.381), encoded by WP_006238156.1.
- L-Homoserine + Nicotinamide adenine dinucleotide phosphate <-> L-Aspartate 4-semialdehyde + H+ + Nicotinamide adenine dinucleotide phosphate - reduced in the cytosol. Homoserine dehydrogenase (NADPH) (EC 1.1.1.3), encoded by WP_006239519.1.
- L-Aspartate 4-semialdehyde + Pyruvate -> 2,3-Dihydrodipicolinate + H+ + 2 H2O in the cytosol. Dihydrodipicolinate synthase, encoded by WP_006237092.1 or WP_006237163.1 or WP_006240047.1.
- 2,3-Dihydrodipicolinate + H+ + Nicotinamide adenine dinucleotide phosphate - reduced -> Nicotinamide adenine dinucleotide phosphate + 2,3,4,5-Tetrahydrodipicolinate in the cytosol. Dihydrodipicolinate reductase (NADPH) (EC 1.3.1.26), encoded by WP_006236762.1.
- H2O + Succinyl-CoA + 2,3,4,5-Tetrahydrodipicolinate -> Coenzyme A + N-Succinyl-2-L-amino-6-oxoheptanedioate in the cytosol. Tetrahydrodipicolinate succinylase (EC 2.3.1.117), encoded by WP_006237949.1 or WP_040922510.1.
- 2-Oxoglutarate + N-Succinyl-LL-2,6-diaminoheptanedioate <-> L-Glutamate + N-Succinyl-2-L-amino-6-oxoheptanedioate in the cytosol. Succinyldiaminopimelate transaminase (EC 2.6.1.17), encoded by WP_006237752.1 or WP_006238187.1.
- ATP + L-Homoserine -> ADP + H+ + O-Phospho-L-homoserine in the cytosol. Homoserine kinase (EC 2.7.1.39), encoded by WP_006239521.1.
- H2O + O-Phospho-L-homoserine -> Phosphate + L-Threonine in the cytosol. Threonine synthase (EC 4.2.3.1), encoded by WP_006237070.1 or WP_006239520.1.
- H2O + N-Succinyl-LL-2,6-diaminoheptanedioate -> LL-2,6-Diaminoheptanedioate + Succinate in the cytosol. Succinyl-diaminopimelate desuccinylase (EC 3.5.1.18), encoded by WP_006237748.1.
- LL-2,6-Diaminoheptanedioate <-> Meso-2,6-Diaminoheptanedioate in the cytosol. Diaminopimelate epimerase (EC 5.1.1.7), encoded by WP_006239823.1.
- Meso-2,6-Diaminoheptanedioate + H+ -> CO2 + L-Lysine in the cytosol. Diaminopimelate decarboxylase (EC 4.1.1.20), encoded by WP_006239516.1.